Mrps9
Organism: Rattus norvegicus (translated from human by orthology)
Identifier: A6INQ7

Regulation collected from pathway and interaction resources:
- Binding partners, no direction known: Ccndbp1 [HPRD, SPIKE; PMID 16169070]; Hap1 [HPRD, SPIKE; PMID 16169070, 16713569]; Rbm4b [HPRD, SPIKE; PMID 16169070, 17145710]